Organism: Mus musculus

Transport
L-Amino acid: Extracellular Space => Cytosol; Sodium: Extracellular Space => Cytosol; transporter in Cell Membrane

Function
Sodium-dependent, high-affinity amino acid transporter that mediates the uptake of L-glutamate and also L-aspartate and D-aspartate (PubMed:12119102, PubMed:18684713). Can also transport L-cysteine. Functions as a symporter that transports one amino acid molecule together with two or three Na(+) ions and one proton, in parallel with the counter-transport of one K(+) ion. Mediates Cl(-) flux that is not coupled to amino acid transport; this avoids the accumulation of negative charges due to aspartate and Na(+) symport (By similarity). Plays an important role in L-glutamate and L-aspartate reabsorption in renal tubuli (PubMed:9233792). Plays a redundant role in the rapid removal of released glutamate from the synaptic cleft, which is essential for terminating the postsynaptic action of glutamate (PubMed:9233792). Negatively regulated by ARL6IP5 (PubMed:12119102).

Enzyme or complex: Excitatory amino acid transporter 3 (Slc1a1, UniProt Q6P1F7)